Organism: Salinimonas iocasae. Proteins placed by automatic annotation (unreviewed entries).

Member: lipid IVA 3-deoxy-D-manno-octulosonic acid transferase (EC 2.4.99.12). Genes: FBQ74_15865 (A0A5B7YHW8)
  lipid IVA (E. coli) + CMP-3-deoxy-beta-D-manno-octulosonate = alpha-Kdo-(2->6)-lipid IVA (E. coli) + CMP + H(+) [RHEA:28066]
Member: 3-deoxy-D-manno-octulosonic acid kinase (EC 2.7.1.166). Genes: kdkA (FBQ74_00300, A0A5B7Y8P7)
  an alpha-Kdo-(2->6)-lipid IVA + ATP = a 4-O-phospho-alpha-Kdo-(2->6)-lipid IVA + ADP + H(+) [RHEA:74271]

Pathway: LPS core biosynthesis (bacterial outer membrane biogenesis) in Salinimonas iocasae.
